AGORA2 Leptotrichia buccalis C 1013 b: Arginine and proline metabolism
Organism: Leptotrichia buccalis C 1013 b
15 reactions and 13 genes.
Reactions are grouped by the subsystem they have in other AGORA2 strains.

reaction | equation | compartment | EC | gene rule | PMID
1P4H2CBXLAH: 1-Pyrroline-4-hydroxy-2-carboxylate aminohydrolase (decyclizing) | 1-Pyrroline-4-hydroxy-2-carboxylate + H2O + H+ <-> 2,5-Dioxopentanoate + Ammonium | cytoplasm | 3.5.4.22 | g.1972.peg.996 | -
ACGK: acetylglutamate kinase | N-acetyl-L-glutamate(2-) + ATP -> N-acetyl-L-gamma-glutamyl phosphate(3-) + ADP | cytoplasm | 2.7.2.8 | 523794.5.645_19_1.peg | -
ACOCT: N-acetylornithine carbamoyltransferase | N(2)-acetyl-L-ornithine + Carbamoyl phosphate -> N-Acetyl-L-citrulline + phosphate | cytoplasm | 2.1.3.9 | 523794.5.peg.649 | -
ACOTA: acetylornithine transaminase | N(2)-acetyl-L-ornithine + 2-Oxoglutarate <-> 2-acetamido-5-oxopentanoate + L-glutamate | cytoplasm | 2.6.1.11 | 523794.5.644_7.peg | -
GLU5K: glutamate 5-kinase | ATP + L-glutamate -> ADP + L-Glutamate 5-phosphate | cytoplasm | 2.7.2.11 | 523794.5.2071.peg | -
G5SDr: Glutamate-5-semialdehyde dehydrogenase, reversible | L-Glutamate 5-phosphate + H+ + NADPH <-> L-Glutamate 5-semialdehyde + NADP+ + phosphate | cytoplasm | 1.2.1.41 | 523794.5.peg.2070 | -
ADMDC: Adenosylmethionine Decarboxylase | S-Adenosyl-L-methionine + H+ -> S-Adenosylmethioninamine + CO2 | cytoplasm | 4.1.1.50 | - | -
ARGDC: arginine decarboxylase | L-arginine + H+ -> agmatinium(2+) + CO2 | cytoplasm | 4.1.1.19 | g.1972.peg.941 | -
AGMT: agmatinase | agmatinium(2+) + H2O -> Putrescine + Urea | cytoplasm | 3.5.3.11 | g.1972.peg.49 | -
EHGLAT: L-Erythro-4-Hydroxyglutamate:2-Oxoglutarate Aminotransferase | 2-Oxoglutarate + erythro-4-hydroxy-L-glutamate(1-) -> 4-hydroxy-2-oxoglutarate(2-) + L-glutamate | cytoplasm | 2.6.1.1 | g.1972.peg.325 | -
GGGABADr: gamma-glutamyl-gamma aminobutyric acid dehydrogenase | gamma-glutamyl-gamma-butyraldehyde + H2O + NADP+ <-> gamma-glutamyl-gamma aminobutyric acid + 2 H+ + NADPH | cytoplasm | 1.2.1.- | g.1972.peg.2276 | -
GGGABARr: Gamma-glutamyl-gamma aminobutyric acid dehydrogenase, NAD | gamma-glutamyl-gamma-butyraldehyde + H2O + NAD+ <-> gamma-glutamyl-gamma aminobutyric acid + 2 H+ + NADH | cytoplasm | 1.2.1.- | g.1972.peg.2276 | -
MTAN: methylthioadenosine nucleosidase | 5-Methylthioadenosine + H2O -> 5-Methylthio-D-ribose + Adenine | cytoplasm | 3.2.2.16 | g.1972.peg.1605 and g.1972.peg.1605 | -
P5CRyr: L-ProlineNADP+ 5-oxidoreductase | NADP+ + L-proline <-> 1-Pyrroline-5-carboxylate + 2 H+ + NADPH | cytoplasm | 1.5.1.2 | 523794.5.peg.1592 | -
PRO1x: L-ProlineNAD+ 5-Oxidoreductase | NAD+ + L-proline -> 1-Pyrroline-5-carboxylate + 2 H+ + NADH | cytoplasm | 1.5.1.2, 1.5.99.8 | g.1972.peg.117 | -

Genes: g.1972.peg.996, 523794.5.645_19_1.peg, 523794.5.peg.649, 523794.5.644_7.peg, g.1972.peg.49, g.1972.peg.941, g.1972.peg.325, 523794.5.peg.2070, g.1972.peg.2276, 523794.5.2071.peg, g.1972.peg.1605, 523794.5.peg.1592, g.1972.peg.117